Pantothenate and CoA biosynthesis in Polaromonas sp. JS666
Subsystem of KBase model GCF_000013865.1, a genome-scale metabolic model of Polaromonas sp. JS666. It holds 11 reactions and 17 genes.
The model file names no subsystems; reactions are grouped by the subsystem or pathway that their identifiers have in BiGG, VMH, KEGG or MetaCyc, so a group may be only a fragment of its pathway.

- CoA + apo-ACP <=> Adenosine 3-5-bisphosphate + ACP in the cytosol. CoA:apo-[acyl-carrier-protein] pantetheinephosphotransferase (EC 2.7.8.-, 2.7.8.7), encoded by BPRO_RS18120. KEGG R01625.
- ATP + PAN <=> ADP + H+ + 4-phosphopantothenate in the cytosol. ATP:pantothenate 4'-phosphotransferase (EC 2.7.1.33), encoded by BPRO_RS20200. KEGG R03018.
- CTP + L-Cysteine + 4-phosphopantothenate => PPi + CMP + 2 H+ + (R)-4'-Phosphopantothenoyl-L-cysteine in the cytosol. (R)-4'-Phosphopantothenate:L-cysteine ligase (EC 6.3.2.5), encoded by BPRO_RS15890. KEGG R04231.
- H+ + (R)-4'-Phosphopantothenoyl-L-cysteine => CO2 + Phosphopantetheine in the cytosol. N-[(R)-4'-Phosphopantothenoyl]-L-cysteine carboxy-lyase (EC 4.1.1.36), encoded by BPRO_RS15890. KEGG R03269.
- ATP + Phosphopantetheine <=> PPi + Dephospho-CoA in the cytosol. ATP:pantetheine-4'-phosphate adenylyltransferase (EC 2.7.7.3), encoded by BPRO_RS06340. KEGG R03035.
- ATP + Dephospho-CoA => ADP + CoA + H+ in the cytosol. ATP:dephospho-CoA 3'-phosphotransferase (EC 2.7.1.24), encoded by BPRO_RS04155. KEGG R00130.
- ATP + L-Cysteine + 4-phosphopantothenate => PPi + AMP + 2 H+ + (R)-4'-Phosphopantothenoyl-L-cysteine in the cytosol. (R)-4'-Phosphopantothenate:L-cysteine ligase (EC 6.3.2.5, 6.3.2.51), encoded by BPRO_RS15890. KEGG R04230.
- NADP + Pantoate <=> NADPH + H+ + 2-Dehydropantoate in the cytosol. (R)-Pantoate:NADP+ 2-oxidoreductase (EC 1.1.1.169), encoded by BPRO_RS11525 or (BPRO_RS02620 and BPRO_RS22545 and BPRO_RS00990 and BPRO_RS14590 and BPRO_RS25930 and BPRO_RS13890). KEGG R02472.
- H2O + 3-Methyl-2-oxobutanoate + 5-10-Methylenetetrahydrofolate <=> Tetrahydrofolate + 2-Dehydropantoate in the cytosol. 5,10-Methylenetetrahydrofolate:3-methyl-2-oxobutanoate hydroxymethyltransferase (EC 2.1.2.11), encoded by BPRO_RS04415. KEGG R01226.
- NADPH + H+ + ALCTT <=> NADP + 2,3-Dihydroxy-isovalerate in the cytosol. 2,3-Dihydroxy-3-methylbutanoate:NADP+ oxidoreductase (isomerizing) (EC 1.1.1.86), encoded by BPRO_RS11525. KEGG R03051.
- 2,3-Dihydroxy-isovalerate => H2O + 3-Methyl-2-oxobutanoate in the cytosol. 2,3-Dihydroxy-3-methylbutanoate hydro-lyase (EC 4.2.1.9), encoded by BPRO_RS11415 and BPRO_RS25570 and BPRO_RS19025 and BPRO_RS10215. KEGG R01209.

Genes: BPRO_RS15890, BPRO_RS11415, BPRO_RS25570, BPRO_RS19025, BPRO_RS10215, BPRO_RS04155, BPRO_RS06340, BPRO_RS18120, BPRO_RS20200, BPRO_RS11525, BPRO_RS02620, BPRO_RS22545, BPRO_RS00990, BPRO_RS14590, BPRO_RS25930, BPRO_RS13890, BPRO_RS04415